Hypericibacter-adhaerens (paromita98/RECONSTRUCTION-OF-GENOME-SCALE-METABOLIC-MODEL): methylglyoxal degradation I
Organism: Hypericibacter adhaerens
3 reactions and 1 gene.

reaction | equation | compartment | EC | gene rule | PMID
rxn01274_c0: (R)-S-Lactoylglutathione hydrolase | H2O + (R)-S-Lactoylglutathione => H+ + GSH + D-Lactate | cytosol | 3.1.2.6, 3.1.2.8 | NZ_CP042582_1_4961815_4962567 | -
rxn01834_c0: (R)-S-Lactoylglutathione methylglyoxal-lyase (isomerizing) | (R)-S-Lactoylglutathione <=> GSH + 2-Oxopropanal | cytosol | 4.4.1.5 | - | -
rxn06584_c0: S-(2-Hydroxyacyl)glutathione hydrolase | H2O + S-(2-Hydroxyacyl)glutathione => GSH + 2-Hydroxy carboxylate | cytosol | 3.1.2.6, 3.1.2.8 | NZ_CP042582_1_4961815_4962567 | -